One subsystem of Haecon_GEMv09 (haecon-GEM), a genome-scale metabolic model of Haemonchus contortus: 19 reactions and 7 genes.

1. N-((R)-Pantothenoyl)-L-cysteine carboxy-lyase, EC 4.1.1.30
   H+ + N-pantothenoylcysteine => CO2 + pantetheine  (cytosol)
   Rhea 15077; KEGG R02972; MetaNetX MNXR103047

2. N-[(R)-4'-Phosphopantothenoyl]-L-cysteine carboxy-lyase, EC 4.1.1.36
   (R)-4-phosphopantothenoyl-cysteine + H+ => CO2 + phosphopantetheine  (mitochondria)
   Genes: V3C99_016644
   Rhea 16794, 16793; KEGG R03269; MetaNetX MNXR103098

3. [Acyl-carrier-protein] 4'-pantetheine-phosphohydrolase, EC 3.1.4.14
   H+ + mitoApo-[ACP] + phosphopantetheine => H2O + mitoACP  (mitochondria)
   Rhea 20537; KEGG R01623; MetaNetX MNXR107094

4. ATP:pantetheine-4'-phosphate adenylyltransferase, EC 2.7.7.3
   ATP + H+ + phosphopantetheine => dephospho-CoA + PPi  (mitochondria)
   Genes: V3C99_004265
   Rhea 19801; KEGG R03035; MetaNetX MNXR95892

5. ATP:dephospho-CoA 3'-phosphotransferase, EC 2.7.1.24
   ATP + dephospho-CoA => ADP + CoA + H+  (mitochondria)
   Genes: V3C99_004265
   Rhea 18245; KEGG R00130; MetaNetX MNXR97762

6. MAR07731, EC 3.1.3.2
   CoA + H2O => dephospho-CoA + Pi  (lysosome)
   Genes: V3C99_002548
   MetaNetX MNXR101016

7. Lysosomal Acid Phosphorylase (CoA)
   H2O + CoA => Pi + dephospho-CoA  (extracellular)
   MetaNetX MNXR101016

8. Pyrophasphatase (Dephospho Coenzyme A, Extracellular)
   H2O + dephospho-CoA => AMP + 2 H+ + phosphopantetheine  (extracellular)
   MetaNetX MNXR97763

9. Phosphatase, Extracellular
   H2O + phosphopantetheine => Pi + pantetheine  (extracellular)
   MetaNetX MNXR102343

10. ATP:pantothenate 4'-phosphotransferase, EC 2.7.1.33
   ATP + pantothenate => ADP + D-4-phosphopantothenate + H+  (cytosol)
   Rhea 16373; KEGG R03018; MetaNetX MNXR103050
   Note: reaction added by gap filling

11. (R)-4'-phosphopantothenate:L-cysteine ligase, EC 6.3.2.5
   CTP + cysteine + D-4-phosphopantothenate => (R)-4-phosphopantothenoyl-cysteine + CMP + H+ + PPi  (cytosol)
   Genes: V3C99_000743
   Rhea 19397; KEGG R04231; MetaNetX MNXR103119

12. N-[(R)-4'-Phosphopantothenoyl]-L-cysteine carboxy-lyase, EC 4.1.1.36
   (R)-4-phosphopantothenoyl-cysteine + H+ <=> CO2 + phosphopantetheine  (cytosol)
   Genes: V3C99_016644
   Rhea 16794, 16793; KEGG R03269; MetaNetX MNXR103098

13. ATP:pantetheine-4'-phosphate adenylyltransferase, EC 2.7.7.3
   ATP + H+ + phosphopantetheine => dephospho-CoA + PPi  (cytosol)
   Genes: V3C99_004265
   Rhea 19801; KEGG R03035; MetaNetX MNXR95892

14. ATP:dephospho-CoA 3'-phosphotransferase, EC 2.7.1.24
   ATP + dephospho-CoA => ADP + CoA + H+  (cytosol)
   Genes: V3C99_004265
   Rhea 18245; KEGG R00130; MetaNetX MNXR97762

15. Dephospho-CoA nucleotidohydrolase, EC 3.6.1.9
   dephospho-CoA + H2O => AMP + 2 H+ + phosphopantetheine  (cytosol)
   Genes: V3C99_015312
   KEGG R03036; MetaNetX MNXR97763

16. pantetheine-4'-phosphate phosphohydrolase
   H2O + phosphopantetheine => pantetheine + Pi  (cytosol)
   Genes: V3C99_017492
   Rhea 68328; KEGG R10748; MetaNetX MNXR102343

17. Phosphopantothenate-Cysteine Ligase, EC 3.1.3.4
   ATP + cysteine + D-4-phosphopantothenate => (R)-4-phosphopantothenoyl-cysteine + AMP + H+ + PPi  (cytosol)
   Genes: V3C99_000743
   MetaNetX MNXR103120

18. [Acyl-carrier-protein] 4'-pantetheine-phosphohydrolase, EC 3.1.4.14
   [ACP] + H2O => apo-[ACP] + H+ + phosphopantetheine  (cytosol)
   Rhea 20537; KEGG R01623; MetaNetX MNXR107094, MNXR95411

19. CoA:apo-[acyl-carrier-protein] pantetheinephosphotransferase, EC 2.7.8.-
   apo-[ACP] + CoA => [ACP] + H+ + PAP  (cytosol)
   Genes: V3C99_014698
   Rhea 12068; KEGG R01625; MetaNetX MNXR107095, MNXR95403

Subsystem: Pantothenate and CoA metabolism